Ergosterol biosynthesis in Scheffersomyces stipitis CBS 6054

Class: Steroid metabolism. Proteins placed by automatic annotation (unreviewed entries).

Sub-pathway: ergosterol from zymosterol
Step 1 of 5: sterol 24-C-methyltransferase (EC 2.1.1.41). Genes: PICST_80971 (A3GHB4)
  zymosterol + S-adenosyl-L-methionine = fecosterol + S-adenosyl-L-homocysteine + H(+) [RHEA:21128]

Not placed at a step:
Other members. Genes: ERG2 (PICST_73274, A3LX84)
